Minicystis-rosea (paromita98/RECONSTRUCTION-OF-GENOME-SCALE-METABOLIC-MODEL): di-trans,poly-cis-undecaprenyl phosphate biosynthesis
Organism: Minicystis rosea
9 reactions and 1 gene.

- 7 Isopentenyldiphosphate + trans,trans,cis-Geranylgeranyl diphosphate => 7 H+ + 7 PPi + Bactoprenyl diphosphate in the cytosol. (2E,6E)-farnesyl-diphosphate:isopentenyl-diphosphate cistransferase (adding 8 isopentenyl units) (EC 2.5.1.31), encoded by NZ_CP016211_1_7187854_7187168.
- H2O + Bactoprenyl diphosphate => 2 H+ + Phosphate + Undecaprenylphosphate in the cytosol. Undecaprenyl-diphosphate phosphohydrolase (EC 3.6.1.27), no gene assigned.
- H+ + Isopentenyldiphosphate + trans,trans,cis-Geranylgeranyl diphosphate => PPi + ditrans,dicis-Pentaprenyl diphosphate in the cytosol. trans,trans,cis-geranylgeranyl-diphosphate:isopentenyl-diphosphate (EC 2.5.1.31), encoded by NZ_CP016211_1_7187854_7187168.
- Isopentenyldiphosphate + ditrans,dicis-Pentaprenyl diphosphate => H+ + PPi + ditrans,tricis-Hexaprenyl diphosphate in the cytosol. ditrans,dicis-pentaprenyl-diphosphate:isopentenyl-diphosphate (EC 2.5.1.31), encoded by NZ_CP016211_1_7187854_7187168.
- Isopentenyldiphosphate + ditrans,tricis-Hexaprenyl diphosphate => H+ + PPi + ditrans,tetracis-Heptaprenyl diphosphate in the cytosol. ditrans,tricis-hexaprenyl-diphosphate:isopentenyl-diphosphate (EC 2.5.1.31), encoded by NZ_CP016211_1_7187854_7187168.
- Isopentenyldiphosphate + ditrans,tetracis-Heptaprenyl diphosphate => H+ + PPi + ditrans,pentacis-Octaprenyl diphosphate in the cytosol. ditrans,tetracis-heptaprenyl-diphosphate:isopentenyl-diphosphate (EC 2.5.1.31), encoded by NZ_CP016211_1_7187854_7187168.
- Isopentenyldiphosphate + ditrans,pentacis-Octaprenyl diphosphate => H+ + PPi + ditrans,hexacis-Nonaprenyl diphosphate in the cytosol. ditrans,pentacis-octaprenyl-diphosphate:isopentenyl-diphosphate (EC 2.5.1.31), encoded by NZ_CP016211_1_7187854_7187168.
- Isopentenyldiphosphate + ditrans,hexacis-Nonaprenyl diphosphate => 3 H+ + PPi + all trans Decaprenyl diphosphate in the cytosol. ditrans,hexacis-nonaprenyl-diphosphate:isopentenyl-diphosphate (EC 2.5.1.31), encoded by NZ_CP016211_1_7187854_7187168.
- Isopentenyldiphosphate + all trans Decaprenyl diphosphate => H+ + PPi + Bactoprenyl diphosphate in the cytosol. Di-trans-poly-cis-decaprenylcistransferase (EC 2.5.1.31), encoded by NZ_CP016211_1_7187854_7187168.